# Phenylalanine, tyrosine and tryptophan biosynthesis - Robbsia andropogonis
KEGG pathway rand00400
Organism: Robbsia andropogonis (Prokaryotes > Bacteria > Betaproteobacteria > Robbsia)
Projected from a reference pathway through KEGG orthologs, so not all of it need apply to this organism.
Only part of this genome's gene assignments is listed here.
Class: Metabolism > Amino acid metabolism

Tryptophan biosynthesis, chorismate => tryptophan (module M00023, complete in this genome):
1. Chorismate => Anthranilate. Chorismate + Ammonia <=> Anthranilate + Pyruvate + H2O (R00985, EC 4.1.3.27). Catalysed by anthranilate synthase component I: trpE (ACQUFY_03590). Alternatively: Chorismate + L-Glutamine <=> Anthranilate + Pyruvate + L-Glutamate (R00986, EC 4.1.3.27). Catalysed by anthranilate synthase component I: trpE.
2. Anthranilate <=> N-(5-Phospho-D-ribosyl)anthranilate. Reaction R01073.
3. N-(5-Phospho-D-ribosyl)anthranilate <=> 1-(2-Carboxyphenylamino)-1-deoxy-D-ribulose 5-phosphate. Reaction R03509.
4. 1-(2-Carboxyphenylamino)-1-deoxy-D-ribulose 5-phosphate <=> Indoleglycerol phosphate. Reaction R03508.
5. Indoleglycerol phosphate <=> L-Tryptophan. L-Serine + Indoleglycerol phosphate <=> L-Tryptophan + D-Glyceraldehyde 3-phosphate + H2O (R02722, EC 4.2.1.20). Catalysed by tryptophan synthase alpha chain: trpA (ACQUFY_06940).

Phenylalanine biosynthesis, chorismate => phenylpyruvate => phenylalanine (module M00024, complete in this genome):
1. Chorismate <=> Prephenate (R01715, EC 5.4.99.5). Catalysed by chorismate mutase / prephenate dehydratase: pheA (ACQUFY_13175).
2. Prephenate => Phenylpyruvate. Prephenate <=> Phenylpyruvate + H2O + CO2 (R01373, EC 4.2.1.51). Catalysed by chorismate mutase / prephenate dehydratase: pheA.
3. Phenylpyruvate <=> L-Phenylalanine. L-Phenylalanine + 2-Oxoglutarate <=> Phenylpyruvate + L-Glutamate (R00694, EC 2.6.1.57, 2.6.1.9). Catalysed by histidinol-phosphate aminotransferase: hisC (ACQUFY_06165); aromatic-amino-acid transaminase: ACQUFY_15195.

Shikimate pathway, phosphoenolpyruvate + erythrose-4P => chorismate (module M00022, partly present):
1. Phosphoenolpyruvate + D-Erythrose 4-phosphate => 2-Dehydro-3-deoxy-D-arabino-heptonate 7-phosphate. Phosphoenolpyruvate + D-Erythrose 4-phosphate + H2O <=> 2-Dehydro-3-deoxy-D-arabino-heptonate 7-phosphate + Orthophosphate (R01826, EC 2.5.1.54). Catalysed by 3-deoxy-7-phosphoheptulonate synthase: aroG (ACQUFY_14035).
2. 2-Dehydro-3-deoxy-D-arabino-heptonate 7-phosphate => 3-Dehydroquinate. 2-Dehydro-3-deoxy-D-arabino-heptonate 7-phosphate <=> 3-Dehydroquinate + Orthophosphate (R03083, EC 4.2.3.4). Catalysed by 3-dehydroquinate synthase: aroB (ACQUFY_03000).
3. 3-Dehydroquinate <=> 3-Dehydroshikimate. Reaction R03084.
4. 3-Dehydroshikimate <=> Shikimate. Reaction R02413.
5. Shikimate => Shikimate 3-phosphate. Reaction R02412.
6. Shikimate 3-phosphate <=> 5-O-(1-Carboxyvinyl)-3-phosphoshikimate. Phosphoenolpyruvate + Shikimate 3-phosphate <=> Orthophosphate + 5-O-(1-Carboxyvinyl)-3-phosphoshikimate (R03460, EC 2.5.1.19). Catalysed by 3-phosphoshikimate 1-carboxyvinyltransferase: aroA (ACQUFY_13165).
7. 5-O-(1-Carboxyvinyl)-3-phosphoshikimate => Chorismate. 5-O-(1-Carboxyvinyl)-3-phosphoshikimate <=> Chorismate + Orthophosphate (R01714, EC 4.2.3.5). Catalysed by chorismate synthase: aroC (ACQUFY_06225).

Further reactions:
- 3-(4-Hydroxyphenyl)pyruvate <=> L-Tyrosine. L-Tyrosine + 2-Oxoglutarate <=> 3-(4-Hydroxyphenyl)pyruvate + L-Glutamate (R00734, EC 2.6.1.57, 2.6.1.9). Catalysed by histidinol-phosphate aminotransferase: hisC; aromatic-amino-acid transaminase: ACQUFY_15195.
- Prephenate => L-Arogenate. Oxaloacetate + L-Arogenate <=> L-Aspartate + Prephenate (R01731, EC 2.6.1.57). Catalysed by aromatic-amino-acid transaminase: ACQUFY_15195.
- L-Arogenate => L-Phenylalanine. L-Arogenate <=> L-Phenylalanine + H2O + CO2 (R00691, EC 4.2.1.51). Catalysed by chorismate mutase / prephenate dehydratase: pheA.
- Indoleglycerol phosphate <=> Indole. Indoleglycerol phosphate <=> Indole + D-Glyceraldehyde 3-phosphate (R02340, EC 4.2.1.20). Catalysed by tryptophan synthase alpha chain: trpA.
- Indole => L-Tryptophan. L-Serine + Indole <=> L-Tryptophan + H2O (R00674, EC 4.2.1.20). Catalysed by tryptophan synthase alpha chain: trpA.

Modules complete in this genome:
- Tryptophan biosynthesis, chorismate => tryptophan (M00023)
- Phenylalanine biosynthesis, chorismate => phenylpyruvate => phenylalanine (M00024)
